Dimethylallyl diphosphate biosynthesis in Maribacter algicola

Class: Isoprenoid biosynthesis. Proteins placed by automatic annotation (unreviewed entries).

Other members. Genes: DZC72_16370 (A0A426REX9)
